H2-D1
Organism: Mus musculus (translated from human by orthology)
Evidence: text mining, prediction, high-throughput screens or automatic expansion of pathway diagrams; not curated as such by hand
Identifier: P14427
Protein name: H-2 class I histocompatibility antigen, D-P alpha chain

Text-mined or predicted regulation:
Tp53 (Cellular tumor antigen p53) activates (majority of sources) or inhibits H2-D1 [ExTRI, GEREDB, PAZAR, DoRothEA confidence D; PMID 12857899, 15501971, 9839551]
Nkx2-1 (Homeobox protein Nkx-2.1) induces transcription of H2-D1 [GEREDB; PMID 10401666, 9653173]
Pax8 (Paired box protein Pax-8) induces transcription of H2-D1 [GEREDB; PMID 10401666, 9653173]
Stat1 induces transcription of H2-D1 [ARACNe-GTEx, GEREDB, PAZAR, DoRothEA confidence D; PMID 19439556, 9396771]
Jun (Transcription factor Jun) induces transcription of H2-D1 [GEREDB; PMID 8344255]
Nfkb1 (Nuclear factor NF-kappa-B p105 subunit) represses transcription of H2-D1 [ENCODE-proximal, GEREDB; PMID 1565643]
Nr4a3 (Nuclear receptor subfamily 4 group A member 3) induces transcription of H2-D1 [ExTRI; PMID 11137212]
Rel induces transcription of H2-D1 [GEREDB; PMID 7983736]
Rfx5 (DNA-binding protein Rfx5) induces transcription of H2-D1 [ENCODE-proximal, ExTRI; PMID 14678199]
Zfx (Zinc finger X-chromosomal protein) induces transcription of H2-D1 [ExTRI; PMID 8657576]
Transcription factors without a cited paper, each regulates transcription of H2-D1: Atf1, Atf2, Creb1 [RegNetwork, TRED, DoRothEA confidence D]; Ctcf, E2f1, Fos, Hnf4a, Mitf, Tal1 [PAZAR, DoRothEA confidence D]; Spi1 [ENCODE-proximal]